One subsystem of Gut microbiome atlas model msp_0805, a genome-scale metabolic model of unclassified Roseburia (metagenomic species pangenome msp_0805): 3 reactions.
The model file names no subsystems; reactions are grouped by the subsystem or pathway that their identifiers have in BiGG, VMH, KEGG or MetaCyc, so a group may be only a fragment of its pathway.

1. L-Aspartate 1-carboxy-lyase, EC 4.1.1.11, 4.1.1.15
   L-Aspartate + H+ => CO2 + beta-Alanine  (cytosol)

2. 3-Aminopropanoate:2-oxoglutarate aminotransferase, EC 2.6.1.19, 2.6.1.55
   2-Oxoglutarate + beta-Alanine <=> L-Glutamate + 3-Oxopropanoate  (cytosol)

3. Propanoyl-CoA:(acceptor) 2,3-oxidoreductase, EC 1.3.99.3
   Acrylyl-CoA + FADH2 => FAD + Propionyl-CoA  (cytosol)

Subsystem: beta-Alanine metabolism